Organism: Homo sapiens
Evidence: text mining, prediction, high-throughput screens or automatic expansion of pathway diagrams; not curated as such by hand

Text-mined or predicted regulation:
- GLI2 (Transcription activator GLI2) represses transcription of [this gene product] [TFactS, DoRothEA confidence D; PMID 14691458]
- Transcription factors without a cited paper, each regulates transcription of [this gene product]: HNF4A [PAZAR, DoRothEA confidence D]; STAT2 [ENCODE-proximal, HOCOMOCO, ReMap, DoRothEA confidence C]

Target: IFITM1
Identifier: P13164
Protein name: Interferon-induced transmembrane protein 1